# Protein modification > phosphorylation > protein serine/threonine phosphatase superfamily > PPP Fe-Zn-dependent phosphatase families > PP2A-class  phosphatase complexes

Organism: Calamus simplicifolius
Source: MapMan bin assignment (PLAZA 5.0)

Protein modification > phosphorylation > protein serine/threonine phosphatase superfamily > PPP Fe-Zn-dependent phosphatase families > PP2A-class  phosphatase complexes > scaffold component A (5):
CALSI_Maker00008252, CALSI_Maker00008257, CALSI_Maker00035050, CALSI_Maker00039538, CALSI_Maker00050382

Protein modification > phosphorylation > protein serine/threonine phosphatase superfamily > PPP Fe-Zn-dependent phosphatase families > PP2A-class  phosphatase complexes > regulatory component B (6):
CALSI_Maker00010004, CALSI_Maker00031847, CALSI_Maker00009019, CALSI_Maker00014231, CALSI_Maker00035892, CALSI_Maker00044361

Protein modification > phosphorylation > protein serine/threonine phosphatase superfamily > PPP Fe-Zn-dependent phosphatase families > PP2A-class  phosphatase complexes > regulatory component B1 (13):
CALSI_Maker00001432, CALSI_Maker00002299, CALSI_Maker00008993, CALSI_Maker00014528, CALSI_Maker00020139, CALSI_Maker00031642, CALSI_Maker00033444, CALSI_Maker00038532, CALSI_Maker00038898, CALSI_Maker00041216, CALSI_Maker00041847, CALSI_Maker00043317, CALSI_Maker00048809

Protein modification > phosphorylation > protein serine/threonine phosphatase superfamily > PPP Fe-Zn-dependent phosphatase families > PP2A-class  phosphatase complexes > regulatory component B2 (4):
CALSI_Maker00033879, CALSI_Maker00038904, CALSI_Maker00039236, CALSI_Maker00047739

Protein modification > phosphorylation > protein serine/threonine phosphatase superfamily > PPP Fe-Zn-dependent phosphatase families > PP2A-class  phosphatase complexes > catalytic component C (2):
CALSI_Maker00001778, CALSI_Maker00024504

Identifier: 18.4.25.1.2
Parent bin: Protein modification > phosphorylation > protein serine/threonine phosphatase superfamily > PPP Fe-Zn-dependent phosphatase families
Child terms with annotated genes: Protein modification > phosphorylation > protein serine/threonine phosphatase superfamily > PPP Fe-Zn-dependent phosphatase families > PP2A-class  phosphatase complexes > scaffold component A (5); Protein modification > phosphorylation > protein serine/threonine phosphatase superfamily > PPP Fe-Zn-dependent phosphatase families > PP2A-class  phosphatase complexes > regulatory component B (6); Protein modification > phosphorylation > protein serine/threonine phosphatase superfamily > PPP Fe-Zn-dependent phosphatase families > PP2A-class  phosphatase complexes > regulatory component B1 (13); Protein modification > phosphorylation > protein serine/threonine phosphatase superfamily > PPP Fe-Zn-dependent phosphatase families > PP2A-class  phosphatase complexes > regulatory component B2 (4); Protein modification > phosphorylation > protein serine/threonine phosphatase superfamily > PPP Fe-Zn-dependent phosphatase families > PP2A-class  phosphatase complexes > catalytic component C (2)
